1,4-dihydroxy-2-naphthoate biosynthesis in Corynebacterium jeikeium K411

Class: Quinol/quinone metabolism. Proteins placed by automatic annotation (unreviewed entries).

Sub-pathway: 1,4-dihydroxy-2-naphthoate from chorismate
Step 4 of 7: o-succinylbenzoate synthase (EC 4.2.1.113). Genes: menC (jk1869, Q4JT08)
  (1R,6R)-6-hydroxy-2-succinyl-cyclohexa-2,4-diene-1-carboxylate = 2-succinylbenzoate + H2O [RHEA:10196]
Step 6 of 7: 1,4-dihydroxy-2-naphthoyl-CoA synthase (EC 4.1.3.36). Genes: menB (jk1870, Q4JT07)
  2-succinylbenzoyl-CoA + H(+) = 1,4-dihydroxy-2-naphthoyl-CoA + H2O [RHEA:26562]
